AGORA2 Bacteroides helcogenes P 36 108: Unassigned
Organism: Bacteroides helcogenes P 36 108
3 reactions and 5 genes.

1. Oxaloacetate Decarboxylase, EC 1.1.1.38, 1.1.1.40, 4.1.1.-, 4.1.1.3
   proton + Oxaloacetate → Carbon dioxide + Pyruvate  (cytosol)
   Genes: BACHE_RS15170 or (BACHE_RS13005 or BACHE_RS15165) or BACHE_RS15160
   KEGG R00219; MetaNetX MNXR102097

2. Isocitrate:NADP+ Oxidoreductase (Decarboxylating) Ec:1.1.1.42
   Isocitrate + Nicotinamide adenine dinucleotide phosphate ⇌ oxalatosuccinate(3-) + proton + Nicotinamide adenine dinucleotide phosphate - reduced  (cytosol)
   Genes: BACHE_RS16365
   KEGG R01899; MetaNetX MNXR105340

3. Oxalosuccinate:NADP+ Oxidoreductase (Decarboxylating) Ec:1.1.1.42
   oxalatosuccinate(3-) + proton → 2-Oxoglutarate + Carbon dioxide  (cytosol)
   Genes: BACHE_RS16365
   KEGG R00268; MetaNetX MNXR105305

Genes: BACHE_RS15170, BACHE_RS13005, BACHE_RS15165, BACHE_RS15160, BACHE_RS16365